Organism: Helianthus annuus
Source: MapMan bin assignment (PLAZA 5.0)

Component GCN5/ADA4 (1):
HanXRQChr10g0281481

Component ADA2 (1):
HanXRQChr12g0374021

Component ADA3 (6):
HanXRQChr03g0060221 HanXRQChr04g0126081 HanXRQChr06g0178201 HanXRQChr07g0194031 HanXRQChr09g0237911 HanXRQChr11g0342131

Component SGF29 (2):
HanXRQChr09g0255491, HanXRQChr15g0486831

MapMan bin: RNA biosynthesis > RNA polymerase II-dependent transcription > transcription co-activation > SAGA complex > HAT histone acetyltransferase module
Identifier: 15.3.4.3.1
Parent bin: RNA biosynthesis > RNA polymerase II-dependent transcription > transcription co-activation > SAGA complex
Child terms with annotated genes: RNA biosynthesis > RNA polymerase II-dependent transcription > transcription co-activation > SAGA complex > HAT histone acetyltransferase module > component GCN5/ADA4 (1); RNA biosynthesis > RNA polymerase II-dependent transcription > transcription co-activation > SAGA complex > HAT histone acetyltransferase module > component ADA2 (1); RNA biosynthesis > RNA polymerase II-dependent transcription > transcription co-activation > SAGA complex > HAT histone acetyltransferase module > component ADA3 (6); RNA biosynthesis > RNA polymerase II-dependent transcription > transcription co-activation > SAGA complex > HAT histone acetyltransferase module > component SGF29 (2)
